Organism: Cucumis sativus L.
Source: MapMan bin assignment (PLAZA 5.0)

Biosynthesis (2):
CsaV3_1G039210, CsaV3_5G002830

Degradation (5):
CsaV3_2G014010, CsaV3_2G031240, CsaV3_3G047260, CsaV3_5G006480, CsaV3_6G000030

S-transferase activities (34):
CsaV3_1G004150, CsaV3_1G005420, CsaV3_1G005440, CsaV3_1G005450, CsaV3_2G019500, CsaV3_2G019530, CsaV3_2G024500, CsaV3_3G009690, CsaV3_3G009990, CsaV3_3G011430, CsaV3_3G011450, CsaV3_3G011460, CsaV3_3G011470, CsaV3_3G035330, CsaV3_3G035350, CsaV3_3G035360, CsaV3_4G006000, CsaV3_4G007690, CsaV3_4G007700, CsaV3_4G007720, CsaV3_4G025630, CsaV3_4G025650, CsaV3_4G025660, CsaV3_4G025680, CsaV3_4G025690,
CsaV3_4G025750, CsaV3_4G025760, CsaV3_4G025770, CsaV3_4G028000, CsaV3_5G006450, CsaV3_5G020500, CsaV3_7G029040, CsaV3_7G029050, CsaV3_7G029060

MapMan bin: Redox homeostasis > glutathione-based redox regulation
Identifier: 10.3
Parent bin: Redox homeostasis
Child terms with annotated genes: Redox homeostasis > glutathione-based redox regulation > glutathione biosynthesis (2); Redox homeostasis > glutathione-based redox regulation > glutathione degradation (5); Redox homeostasis > glutathione-based redox regulation > glutathione S-transferase activities (34)
